(S)-3-hydroxy-3-methylglutaryl-CoA degradation in Sparassis crispa

Class: Metabolic intermediate metabolism. Proteins placed by automatic annotation (unreviewed entries).

Sub-pathway: acetoacetate from (S)-3-hydroxy-3-methylglutaryl-CoA
Step 1 of 1: hydroxymethylglutaryl-CoA lyase (EC 4.1.3.4). Genes: SCP_0506980 (A0A401GN55)
  (3S)-3-hydroxy-3-methylglutaryl-CoA = acetoacetate + acetyl-CoA [RHEA:24404]
